Biosynthesis of various antibiotics - Aciduricibacillus chroicocephali
KEGG pathway achp00998
Organism: Aciduricibacillus chroicocephali (Prokaryotes > Bacteria > Bacilli > Aciduricibacillus)
Derived from the reference map by orthology, which does not show that the pathway is active here.
Only part of this genome's gene assignments is listed here.
Class: Metabolism > Biosynthesis of other secondary metabolites

Reactions:
* Anthraniloyl-CoA => 2-Methylquinolin-4-ol. Anthraniloyl-CoA + 2 Malonyl-CoA <=> 2-Methylquinolin-4-ol + 3 CO2 + 3 CoA (R12049, EC 2.3.1.-). Catalysed by acyl carrier protein: acpP (QR721_05865).
